UDP-N-acetyl-alpha-D-glucosamine biosynthesis in Pigmentiphaga litoralis

Class: Nucleotide-sugar biosynthesis. Proteins placed by automatic annotation (unreviewed entries).

Sub-pathway: UDP-N-acetyl-alpha-D-glucosamine from N-acetyl-alpha-D-glucosamine 1-phosphate
Step 1 of 1: UDP-N-acetylglucosamine diphosphorylase (EC 2.7.7.23); glucosamine-1-phosphate N-acetyltransferase (EC 2.3.1.157). Genes: glmU (FHW18_000763, A0A7Y9IR56)
  N-acetyl-alpha-D-glucosamine 1-phosphate + UTP + H(+) = UDP-N-acetyl-alpha-D-glucosamine + diphosphate [RHEA:13509]
  alpha-D-glucosamine 1-phosphate + acetyl-CoA = N-acetyl-alpha-D-glucosamine 1-phosphate + CoA + H(+) [RHEA:13725]
